PlantSEED subsystem: Xylan degradation

Organism: Vitis vinifera. PlantSEED functional roles with their genes and reactions; genes were assigned by protein similarity to curated Arabidopsis enzymes.

Endo-1,4-beta-xylanase A precursor (EC 3.2.1.8)
  genes: GSVIVT01024049001, GSVIVT01009272001
  1-4-beta-Xylan <=> 1-4-D-xylooligosaccharides
Beta-xylosidase (EC 3.2.1.37)
  genes: GSVIVT01013328001, GSVIVT01022541001, GSVIVT01035033001
  H2O + 1-4-D-xylooligosaccharides <=> beta-D-Xylose

Class: Cell wall

MetaCyc pathways covered: (1,4)-β-D-xylan degradation